Organism: Starkeya novella DSM 506, genome GCF_000092925.1 (Alphaproteobacteria); 6 of 9 orthologous groups of one pathway present.

- FolE, GTP cyclohydrolase I (COG0302; EC 3.5.4.16): SNOV_RS10090 (WP_013166820.1, 212 aa)
  GTP + H2O = 7,8-dihydroneopterin 3'-triphosphate + formate + H(+)
- FolB, Dihydroneopterin aldolase (COG1539; EC 4.1.2.25): SNOV_RS03740 (WP_013165580.1, 120 aa)
  7,8-dihydroneopterin = 6-hydroxymethyl-7,8-dihydropterin + glycolaldehyde
- FolK, 7,8-dihydro-6-hydroxymethylpterin-pyrophosphokinase (COG0801; EC 2.7.6.3): SNOV_RS03320 (WP_013165495.1, 183 aa)
  6-hydroxymethyl-7,8-dihydropterin + ATP = (7,8-dihydropterin-6-yl)methyl diphosphate + AMP + H(+)
- FolP, Dihydropteroate synthase (COG0294; EC 2.5.1.15): SNOV_RS03315 (WP_013165494.1, 280 aa), SNOV_RS03835 (WP_013165599.1, 492 aa)
  (7,8-dihydropterin-6-yl)methyl diphosphate + 4-aminobenzoate = 7,8-dihydropteroate + diphosphate
- FolC, Folylpolyglutamate synthase/Dihydrofolate synthase (COG0285; EC 6.3.2.12;EC 6.3.2.17): SNOV_RS19525 (WP_013168693.1, 447 aa)
  7,8-dihydropteroate + L-glutamate + ATP = 7,8-dihydrofolate + ADP + phosphate + H(+); (6S)-5,6,7,8-tetrahydrofolyl-(gamma-L-Glu)(n) + L-glutamate + ATP = (6S)-5,6,7,8-tetrahydrofolyl-(gamma-L-Glu)(n+1) + ADP + phosphate + H(+)
- FolA, Dihydrofolate reductase (COG0262; EC 1.5.1.3): SNOV_RS12440 (WP_013167291.1, 176 aa), SNOV_RS15335 (WP_013167870.1, 169 aa), SNOV_RS17865 (WP_013168370.1, 135 aa), SNOV_RS18265 (WP_013168449.1, 176 aa)
  (6S)-5,6,7,8-tetrahydrofolate + NADP(+) = 7,8-dihydrofolate + NADPH + H(+)
Not found in this genome: FolE2 (COG1469), NIF3 (COG0327), PhoA (COG1785)

Pathway or system: Folate biosynthesis.
